EMBL GEMs Clostridium argentinense 89G: Glycerophospholipid metabolism
Organism: Clostridium argentinense 89G
110 reactions and 17 genes.
The model file names no subsystems; reactions are grouped by the subsystem or pathway that their identifiers have in BiGG, VMH, KEGG or MetaCyc, so a group may be only a fragment of its pathway.

reaction | equation | compartment | EC | gene rule | PMID
2AGPEAT141: 2-acyl-glycerophospho-ethanolamine acyltransferase (n-C14:1) | 2-Acyl-sn-glycero-3-phosphoethanolamine (n-C14:1) + ATP + Tetradecenoate (n-C14:1) → AMP + Phosphatidylethanolamine (ditetradec-7-enoyl, n-C14:1) + Diphosphate | cytosol | - | - | -
2AGPGAT120: 2-acyl-glycerophospho-glycerol acyltransferase (n-C12:0) | 2-Acyl-sn-glycero-3-phosphoglycerol (n-C12:0) + ATP + Dodecanoate (n-C12:0) → AMP + Phosphatidylglycerol (didodecanoyl, n-C12:0) + Diphosphate | cytosol | - | - | -
2AGPGAT140: 2-acyl-glycerophospho-glycerol acyltransferase (n-C14:0) | 2-Acyl-sn-glycero-3-phosphoglycerol (n-C14:0) + ATP + Tetradecanoate (n-C14:0) → AMP + Phosphatidylglycerol (ditetradecanoyl, n-C14:0) + Diphosphate | cytosol | - | - | -
ACPPAT120: Acyl-(acyl carrier protein):phosphate acyltransferase (C12:0) | Dodecanoyl-ACP (n-C12:0ACP) + H+ + Phosphate → Acyl carrier protein + Dodecanoly-phosphate (n-C12:0) | cytosol | - | WP_039634061.1 and WP_080618832.1 | -
APG3PAT120: Acyl-phosphate:glycerol-3-phosphate acyltransferase (C12:0) | Dodecanoly-phosphate (n-C12:0) + Glycerol 3-phosphate → 1-dodecanoyl-sn-glycerol 3-phosphate + H+ + Phosphate | cytosol | - | - | -
AGPAT120: 1-tetradecanoyl-sn-glycerol 3-phosphate O-acyltransferase (n-C12:0) | 1-dodecanoyl-sn-glycerol 3-phosphate + Dodecanoyl-ACP (n-C12:0ACP) → Acyl carrier protein + 1,2-didodecanoyl-sn-glycerol 3-phosphate | cytosol | 2.3.1.51 | WP_039629600.1 or WP_052268218.1 | -
DASYN120: CDP-diacylglycerol synthetase (n-C12:0) | CTP + H+ + 1,2-didodecanoyl-sn-glycerol 3-phosphate → CDP-1,2-didodecanoylglycerol + Diphosphate | cytosol | 2.7.7.41 | WP_039631956.1 or WP_039631977.1 | -
PGSA120: Phosphatidylglycerol synthase (n-C12:0) | CDP-1,2-didodecanoylglycerol + Glycerol 3-phosphate → CMP + H+ + Phosphatidylglycerophosphate (didodecanoyl, n-C12:0) | cytosol | 2.7.8.5 | WP_039631992.1 | -
PSSA120: Phosphatidylserine syntase (n-C12:0) | CDP-1,2-didodecanoylglycerol + L-Serine → CMP + H+ + Phosphatidylserine (didodecanoyl, n-C12:0) | cytosol | 2.7.8.8 | WP_039634007.1 | -
PSD120: Phosphatidylserine decarboxylase (n-C12:0) | H+ + Phosphatidylserine (didodecanoyl, n-C12:0) → CO2 + Phosphatidylethanolamine (didodecanoyl, n-C12:0) | cytosol | 4.1.1.65 | WP_039629797.1 | -
ACPPAT140: Acyl-(acyl carrier protein):phosphate acyltransferase (C14:0) | H+ + Myristoyl-ACP (n-C14:0ACP) + Phosphate → Acyl carrier protein + Tetradecanoyl-phosphate (n-C14:0) | cytosol | - | WP_039634061.1 and WP_080618832.1 | -
APG3PAT140: Acyl-phosphate:glycerol-3-phosphate acyltransferase (C14:0) | Glycerol 3-phosphate + Tetradecanoyl-phosphate (n-C14:0) → 1-tetradecanoyl-sn-glycerol 3-phosphate + H+ + Phosphate | cytosol | - | - | -
AGPAT140: 1-tetradecanoyl-sn-glycerol 3-phosphate O-acyltransferase (n-C14:0) | 1-tetradecanoyl-sn-glycerol 3-phosphate + Myristoyl-ACP (n-C14:0ACP) → Acyl carrier protein + 1,2-ditetradecanoyl-sn-glycerol 3-phosphate | cytosol | 2.3.1.51 | WP_039629600.1 or WP_052268218.1 | -
DASYN140: CDP-diacylglycerol synthetase (n-C14:0) | CTP + H+ + 1,2-ditetradecanoyl-sn-glycerol 3-phosphate → CDP-1,2-ditetradecanoylglycerol + Diphosphate | cytosol | 2.7.7.41 | WP_039631956.1 or WP_039631977.1 | -
PGSA140: Phosphatidylglycerol synthase (n-C14:0) | CDP-1,2-ditetradecanoylglycerol + Glycerol 3-phosphate → CMP + H+ + Phosphatidylglycerophosphate (ditetradecanoyl, n-C14:0) | cytosol | - | WP_039631992.1 | -
PSSA140: Phosphatidylserine syntase (n-C14:0) | CDP-1,2-ditetradecanoylglycerol + L-Serine → CMP + H+ + Phosphatidylserine (ditetradecanoyl, n-C14:0) | cytosol | - | WP_039634007.1 | -
PSD140: Phosphatidylserine decarboxylase (n-C14:0) | H+ + Phosphatidylserine (ditetradecanoyl, n-C14:0) → CO2 + Phosphatidylethanolamine (ditetradecanoyl, n-C14:0) | cytosol | - | WP_039629797.1 | -
ACPPAT141: Acyl-(acyl carrier protein):phosphate acyltransferase (C14:1) | H+ + Phosphate + Cis-tetradec-7-enoyl-[acyl-carrier protein] (n-C14:1) → Acyl carrier protein + Tetradecanoyl-phosphate (n-C14:1) | cytosol | - | WP_039634061.1 and WP_080618832.1 | -
APG3PAT141: Acyl-phosphate:glycerol-3-phosphate acyltransferase (C14:1) | Glycerol 3-phosphate + Tetradecanoyl-phosphate (n-C14:1) → 1-tetradec-7-enoyl-sn-glycerol 3-phosphate + H+ + Phosphate | cytosol | - | - | -
AGPAT141: 1-tetradec-7-enoyl-sn-glycerol 3-phosphate O-acyltransferase (n-C14:1) | 1-tetradec-7-enoyl-sn-glycerol 3-phosphate + Cis-tetradec-7-enoyl-[acyl-carrier protein] (n-C14:1) → Acyl carrier protein + 1,2-ditetradec-7-enoyl-sn-glycerol 3-phosphate | cytosol | 2.3.1.51 | - | -
DASYN141: CDP-diacylglycerol synthetase (n-C14:1) | CTP + H+ + 1,2-ditetradec-7-enoyl-sn-glycerol 3-phosphate → CDP-1,2-ditetradec-7-enoylglycerol + Diphosphate | cytosol | 2.7.7.41 | WP_039631956.1 | -
PGSA141: Phosphatidylglycerol synthase (n-C14:1) | CDP-1,2-ditetradec-7-enoylglycerol + Glycerol 3-phosphate → CMP + H+ + Phosphatidylglycerophosphate (ditetradec-7-enoyl, n-C14:1) | cytosol | - | - | -
PGPP141: Phosphatidylglycerol phosphate phosphatase (n-C14:1) | H2O + Phosphatidylglycerophosphate (ditetradec-7-enoyl, n-C14:1) → Phosphatidylglycerol (ditetradec-7-enoyl, n-C14:1) + Phosphate | cytosol | - | - | -
ACPPAT160: Acyl-(acyl carrier protein):phosphate acyltransferase (C16:0) | H+ + Palmitoyl-ACP (n-C16:0ACP) + Phosphate → Acyl carrier protein + Hexadecanoyl-phosphate (n-C16:0) | cytosol | - | WP_039634061.1 and WP_080618832.1 | -
APG3PAT160: Acyl-phosphate:glycerol-3-phosphate acyltransferase (C16:0) | Glycerol 3-phosphate + Hexadecanoyl-phosphate (n-C16:0) → 1-hexadecanoyl-sn-glycerol 3-phosphate + H+ + Phosphate | cytosol | - | - | -
AGPAT160: 1-hexadecanoyl-sn-glycerol 3-phosphate O-acyltransferase (n-C16:0) | 1-hexadecanoyl-sn-glycerol 3-phosphate + Palmitoyl-ACP (n-C16:0ACP) → Acyl carrier protein + 1,2-dihexadecanoyl-sn-glycerol 3-phosphate | cytosol | 2.3.1.51 | WP_039629600.1 or WP_052268218.1 | -
DASYN160: CDP-diacylglycerol synthetase (n-C16:0) | CTP + H+ + 1,2-dihexadecanoyl-sn-glycerol 3-phosphate → CDP-1,2-dihexadecanoylglycerol + Diphosphate | cytosol | 2.7.7.41 | WP_039631956.1 or WP_039631977.1 | -
PGSA160: Phosphatidylglycerol synthase (n-C16:0) | CDP-1,2-dihexadecanoylglycerol + Glycerol 3-phosphate → CMP + H+ + Phosphatidylglycerophosphate (dihexadecanoyl, n-C16:0) | cytosol | 2.7.8.5 | WP_039631992.1 | -
PSSA160: Phosphatidylserine syntase (n-C16:0) | CDP-1,2-dihexadecanoylglycerol + L-Serine → CMP + H+ + Phosphatidylserine (dihexadecanoyl, n-C16:0) | cytosol | 2.7.8.8 | WP_039634007.1 | -
PSD160: Phosphatidylserine decarboxylase (n-C16:0) | H+ + Phosphatidylserine (dihexadecanoyl, n-C16:0) → CO2 + Phosphatidylethanolamine (dihexadecanoyl, n-C16:0) | cytosol | 4.1.1.65 | WP_039629797.1 | -
ACPPAT161: Acyl-(acyl carrier protein):phosphate acyltransferase (C16:1) | H+ + Cis-hexadec-9-enoyl-[acyl-carrier protein] (n-C16:1) + Phosphate → Acyl carrier protein + Hexadecanoyl-phosphate (n-C16:1) | cytosol | - | WP_039634061.1 and WP_080618832.1 | -
APG3PAT161: Acyl-phosphate:glycerol-3-phosphate acyltransferase (C16:1) | Glycerol 3-phosphate + Hexadecanoyl-phosphate (n-C16:1) → 1-hexadec-9-enoyl-sn-glycerol 3-phosphate + H+ + Phosphate | cytosol | - | - | -
AGPAT161: 1-hexadec-7-enoyl-sn-glycerol 3-phosphate O-acyltransferase (n-C16:1) | 1-hexadec-9-enoyl-sn-glycerol 3-phosphate + Cis-hexadec-9-enoyl-[acyl-carrier protein] (n-C16:1) → Acyl carrier protein + 1,2-dihexadec-9-enoyl-sn-glycerol 3-phosphate | cytosol | 2.3.1.51 | WP_039629600.1 or WP_052268218.1 | -
DASYN161: CDP-diacylglycerol synthetase (n-C16:1) | CTP + H+ + 1,2-dihexadec-9-enoyl-sn-glycerol 3-phosphate → CDP-1,2-dihexadec-9-enoylglycerol + Diphosphate | cytosol | 2.7.7.41 | WP_039631956.1 or WP_039631977.1 | -
PGSA161: Phosphatidylglycerol synthase (n-C16:1) | CDP-1,2-dihexadec-9-enoylglycerol + Glycerol 3-phosphate → CMP + H+ + Phosphatidylglycerophosphate (dihexadec-9-enoyl, n-C16:1) | cytosol | 2.7.8.5 | WP_039631992.1 | -
PGPP161: Phosphatidylglycerol phosphate phosphatase (n-C16:1) | H2O + Phosphatidylglycerophosphate (dihexadec-9-enoyl, n-C16:1) → Phosphatidylglycerol (dihexadec-9-enoyl, n-C16:1) + Phosphate | cytosol | 3.1.3.27 | - | -
PSSA161: Phosphatidylserine syntase (n-C16:1) | CDP-1,2-dihexadec-9-enoylglycerol + L-Serine → CMP + H+ + Phosphatidylserine (dihexadec-9-enoyl, n-C16:1) | cytosol | 2.7.8.8 | WP_039634007.1 | -
PSD161: Phosphatidylserine decarboxylase (n-C16:1) | H+ + Phosphatidylserine (dihexadec-9-enoyl, n-C16:1) → CO2 + Phosphatidylethanolamine (dihexadec-9enoyl, n-C16:1) | cytosol | 4.1.1.65 | WP_039629797.1 | -
ACPPAT180: Acyl-(acyl carrier protein):phosphate acyltransferase (C18:0) | H+ + Octadecanoyl-ACP (n-C18:0ACP) + Phosphate → Acyl carrier protein + Octadecanoyl-phosphate (n-C18:0) | cytosol | - | WP_039634061.1 and WP_080618832.1 | -
APH180: Acylphosphatase (C18:0) | H2O + Octadecanoyl-phosphate (n-C18:0) → 2 H+ + Octadecanoate (n-C18:0) + Phosphate | cytosol | - | - | -
ACPPAT181: Acyl-(acyl carrier protein):phosphate acyltransferase (C18:1) | H+ + Cis-octadec-11-enoyl-[acyl-carrier protein] (n-C18:1) + Phosphate → Acyl carrier protein + Octadecanoyl-phosphate (n-C18:1) | cytosol | - | WP_039634061.1 and WP_080618832.1 | -
APG3PAT181: Acyl-phosphate:glycerol-3-phosphate acyltransferase (C18:1) | Glycerol 3-phosphate + Octadecanoyl-phosphate (n-C18:1) → 1-octadec-11-enoyl-sn-glycerol 3-phosphate + H+ + Phosphate | cytosol | - | - | -
AGPAT181: 1-octadec-7-enoyl-sn-glycerol 3-phosphate O-acyltransferase (n-C18:1) | 1-octadec-11-enoyl-sn-glycerol 3-phosphate + Cis-octadec-11-enoyl-[acyl-carrier protein] (n-C18:1) → Acyl carrier protein + 1,2-dioctadec-11-enoyl-sn-glycerol 3-phosphate | cytosol | 2.3.1.51 | WP_039629600.1 or WP_052268218.1 | -
DASYN181: CDP-diacylglycerol synthetase (n-C18:1) | CTP + H+ + 1,2-dioctadec-11-enoyl-sn-glycerol 3-phosphate → CDP-1,2-dioctadec-11-enoylglycerol + Diphosphate | cytosol | 2.7.7.41 | WP_039631956.1 or WP_039631977.1 | -
PGSA181: Phosphatidylglycerol synthase (n-C18:1) | CDP-1,2-dioctadec-11-enoylglycerol + Glycerol 3-phosphate → CMP + H+ + Phosphatidylglycerophosphate (dioctadec-11-enoyl, n-C18:1) | cytosol | 2.7.8.5 | WP_039631992.1 | -
PGPP181: Phosphatidylglycerol phosphate phosphatase (n-C18:1) | H2O + Phosphatidylglycerophosphate (dioctadec-11-enoyl, n-C18:1) → Phosphatidylglycerol (dioctadec-11-enoyl, n-C18:1) + Phosphate | cytosol | 3.1.3.27 | - | -
PSSA181: Phosphatidylserine syntase (n-C18:1) | CDP-1,2-dioctadec-11-enoylglycerol + L-Serine → CMP + H+ + Phosphatidylserine (dioctadec-11-enoyl, n-C18:1) | cytosol | 2.7.8.8 | WP_039634007.1 | -
PSD181: Phosphatidylserine decarboxylase (n-C18:1) | H+ + Phosphatidylserine (dioctadec-11-enoyl, n-C18:1) → CO2 + Phosphatidylethanolamine (dioctadec-11-enoyl, n-C18:1) | cytosol | 4.1.1.65 | WP_039629797.1 | -
DAGK120: Diacylglycerol kinase (n-C12:0) | 1,2-Diacyl-sn-glycerol (didodecanoyl, n-C12:0) + ATP → ADP + H+ + 1,2-didodecanoyl-sn-glycerol 3-phosphate | cytosol | - | WP_039632121.1 or WP_039637155.1 | -
DAGK140: Diacylglycerol kinase (n-C14:0) | 1,2-Diacyl-sn-glycerol (ditetradecanoyl, n-C14:0) + ATP → ADP + H+ + 1,2-ditetradecanoyl-sn-glycerol 3-phosphate | cytosol | - | WP_039632121.1 or WP_039637155.1 | -
DAGK160: Diacylglycerol kinase (n-C16:0) | 1,2-Diacyl-sn-glycerol (dihexadecanoyl, n-C16:0) + ATP → ADP + H+ + 1,2-dihexadecanoyl-sn-glycerol 3-phosphate | cytosol | 2.7.1.107 | WP_039632121.1 or WP_039637155.1 | -
DAGK161: Diacylglycerol kinase (n-C16:1) | 1,2-Diacyl-sn-glycerol (dihexadec-9-enoyl, n-C16:1) + ATP → ADP + H+ + 1,2-dihexadec-9-enoyl-sn-glycerol 3-phosphate | cytosol | - | WP_039632121.1 or WP_039637155.1 | -
DAGK180: Diacylglycerol kinase (n-C18:0) | 1,2-Diacyl-sn-glycerol (dioctadecanoyl, n-C18:0) + ATP → ADP + H+ + 1,2-dioctadecanoyl-sn-glycerol 3-phosphate | cytosol | - | WP_039632121.1 or WP_039637155.1 | -
DASYN180: CDP-diacylglycerol synthetase (n-C18:0) | CTP + H+ + 1,2-dioctadecanoyl-sn-glycerol 3-phosphate → CDP-1,2-dioctadecanoylglycerol + Diphosphate | cytosol | 2.7.7.41 | WP_039631956.1 or WP_039631977.1 | -
PSSA180: Phosphatidylserine syntase (n-C18:0) | CDP-1,2-dioctadecanoylglycerol + L-Serine → CMP + H+ + Phosphatidylserine (dioctadecanoyl, n-C18:0) | cytosol | 2.7.8.8 | WP_039634007.1 | -
PSD180: Phosphatidylserine decarboxylase (n-C18:0) | H+ + Phosphatidylserine (dioctadecanoyl, n-C18:0) → CO2 + Phosphatidylethanolamine (dioctadecanoyl, n-C18:0) | cytosol | 4.1.1.65 | WP_039629797.1 | -
DAGK181: Diacylglycerol kinase (n-C18:1) | 1,2-Diacyl-sn-glycerol (dioctadec-11-enoyl, n-C18:1) + ATP → ADP + H+ + 1,2-dioctadec-11-enoyl-sn-glycerol 3-phosphate | cytosol | - | WP_039632121.1 or WP_039637155.1 | -
LPLIPAL2E180: Lysophospholipase L2 (2-acylglycerophosphoethanolamine, n-C18:0) | 2-Acyl-sn-glycero-3-phosphoethanolamine (n-C18:0) + H2O → Sn-Glycero-3-phosphoethanolamine + H+ + Octadecanoate (n-C18:0) | cytosol | 3.1.1.5 | WP_039635290.1 | -
GPDDA2: Glycerophosphodiester phosphodiesterase (Glycerophosphoethanolamine) | Sn-Glycero-3-phosphoethanolamine + H2O → Ethanolamine + Glycerol 3-phosphate + H+ | cytosol | 3.1.4.46 | WP_039632225.1 or WP_039634910.1 | -
G3PAT120: Glycerol-3-phosphate acyltransferase (C12:0) | Dodecanoyl-ACP (n-C12:0ACP) + Glycerol 3-phosphate → 1-dodecanoyl-sn-glycerol 3-phosphate + Acyl carrier protein | cytosol | 2.3.1.15 | WP_039631821.1 | -
G3PAT140: Glycerol-3-phosphate acyltransferase (C14:0) | Glycerol 3-phosphate + Myristoyl-ACP (n-C14:0ACP) → 1-tetradecanoyl-sn-glycerol 3-phosphate + Acyl carrier protein | cytosol | 2.3.1.15 | WP_039631821.1 | -
G3PAT160: Glycerol-3-phosphate acyltransferase (C16:0) | Glycerol 3-phosphate + Palmitoyl-ACP (n-C16:0ACP) → 1-hexadecanoyl-sn-glycerol 3-phosphate + Acyl carrier protein | cytosol | 2.3.1.15 | WP_039631821.1 | -
G3PAT161: Glycerol-3-phosphate acyltransferase (C16:1) | Glycerol 3-phosphate + Cis-hexadec-9-enoyl-[acyl-carrier protein] (n-C16:1) → 1-hexadec-9-enoyl-sn-glycerol 3-phosphate + Acyl carrier protein | cytosol | 2.3.1.15 | WP_039631821.1 | -
G3PAT180: Glycerol-3-phosphate acyltransferase (C18:0) | Glycerol 3-phosphate + Octadecanoyl-ACP (n-C18:0ACP) → 1-octadecanoyl-sn-glycerol 3-phosphate + Acyl carrier protein | cytosol | 2.3.1.15 | WP_039631821.1 | -
AGPAT180: 1-octadecanoyl-sn-glycerol 3-phosphate O-acyltransferase (n-C18:0) | 1-octadecanoyl-sn-glycerol 3-phosphate + Octadecanoyl-ACP (n-C18:0ACP) → Acyl carrier protein + 1,2-dioctadecanoyl-sn-glycerol 3-phosphate | cytosol | 2.3.1.51 | WP_039629600.1 or WP_052268218.1 | -
G3PAT181: Glycerol-3-phosphate acyltransferase (C18:1) | Glycerol 3-phosphate + Cis-octadec-11-enoyl-[acyl-carrier protein] (n-C18:1) → 1-octadec-11-enoyl-sn-glycerol 3-phosphate + Acyl carrier protein | cytosol | 2.3.1.15 | WP_039631821.1 | -
G3PD1: Glycerol-3-phosphate dehydrogenase (NAD) | Glycerol 3-phosphate + NAD+ ⇌ Dihydroxyacetone phosphate + H+ + NADH | cytosol | 1.1.1.94 | WP_039634804.1 | -
LPLIPAL2G160: Lysophospholipase L2 (2-acylglycerophosphoglycerol, n-C16:0) | 2-Acyl-sn-glycero-3-phosphoglycerol (n-C16:0) + H2O → Glycerophosphoglycerol + H+ + Hexadecanoate (n-C16:0) | cytosol | - | - | -
GPDDA4: Glycerophosphodiester phosphodiesterase (Glycerophosphoglycerol) | Glycerophosphoglycerol + H2O → Glycerol + Glycerol 3-phosphate + H+ | cytosol | 3.1.4.46 | WP_039632225.1 or WP_039634910.1 | -
2AGPGAT160: 2-acyl-glycerophospho-glycerol acyltransferase (n-C16:0) | 2-Acyl-sn-glycero-3-phosphoglycerol (n-C16:0) + ATP + Hexadecanoate (n-C16:0) → AMP + Phosphatidylglycerol (dihexadecanoyl, n-C16:0) + Diphosphate | cytosol | - | - | -
PAPA120pp: Phosphatidate phosphatase (periplasmic, n-C12:0) | H2O + 1,2-didodecanoyl-sn-glycerol 3-phosphate → 1,2-Diacyl-sn-glycerol (didodecanoyl, n-C12:0) + Phosphate | periplasm | - | - | -
PAPA140pp: Phosphatidate phosphatase (periplasmic, n-C14:0) | H2O + 1,2-ditetradecanoyl-sn-glycerol 3-phosphate → 1,2-Diacyl-sn-glycerol (ditetradecanoyl, n-C14:0) + Phosphate | periplasm | - | - | -
PAPA160pp: Phosphatidate phosphatase (periplasmic, n-C16:0) | H2O + 1,2-dihexadecanoyl-sn-glycerol 3-phosphate → 1,2-Diacyl-sn-glycerol (dihexadecanoyl, n-C16:0) + Phosphate | periplasm | 3.1.3.4 | - | -
PAPA180pp: Phosphatidate phosphatase (periplasmic, n-C18:0) | H2O + 1,2-dioctadecanoyl-sn-glycerol 3-phosphate → 1,2-Diacyl-sn-glycerol (dioctadecanoyl, n-C18:0) + Phosphate | periplasm | - | - | -
PGPP120pp: Phosphatidylglycerol phosphate phosphatase (periplasm, n-C14:0) | H2O + Phosphatidylglycerophosphate (didodecanoyl, n-C12:0) → Phosphatidylglycerol (didodecanoyl, n-C12:0) + Phosphate | periplasm | 3.1.3.27 | - | -
PLIPA1G120pp: Phospholipase A1 (phosphatidylglycerol, n-C12:0) (periplasm) | H2O + Phosphatidylglycerol (didodecanoyl, n-C12:0) → 2-Acyl-sn-glycero-3-phosphoglycerol (n-C12:0) + Dodecanoate (n-C12:0) + H+ | periplasm | - | - | -
PLIPA2G120pp: Phospholipase A2 (phosphatidylglycerol, n-C12:0) (periplasm) | H2O + Phosphatidylglycerol (didodecanoyl, n-C12:0) → 1-Acyl-sn-glycero-3-phosphoglycerol (n-C12:0) + Dodecanoate (n-C12:0) + H+ | periplasm | - | - | -
LPLIPAL1G120pp: Lysophospholipase L1 (2-acylglycerophosphoglycerol, n-C12:0) (periplasm) | 1-Acyl-sn-glycero-3-phosphoglycerol (n-C12:0) + H2O → Dodecanoate (n-C12:0) + Glycerophosphoglycerol + H+ | periplasm | - | WP_039629712.1 | -
PGPP140pp: Phosphatidylglycerol phosphate phosphatase (periplasm, n-C14:0) | H2O + Phosphatidylglycerophosphate (ditetradecanoyl, n-C14:0) → Phosphatidylglycerol (ditetradecanoyl, n-C14:0) + Phosphate | periplasm | - | - | -
PLIPA1G140pp: Phospholipase A1 (phosphatidylglycerol, n-C14:0) (periplasm) | H2O + Phosphatidylglycerol (ditetradecanoyl, n-C14:0) → 2-Acyl-sn-glycero-3-phosphoglycerol (n-C14:0) + H+ + Tetradecanoate (n-C14:0) | periplasm | - | - | -
PLIPA2G140pp: Phospholipase A2 (phosphatidylglycerol, n-C14:0) (periplasm) | H2O + Phosphatidylglycerol (ditetradecanoyl, n-C14:0) → 1-Acyl-sn-glycero-3-phosphoglycerol (n-C14:0) + H+ + Tetradecanoate (n-C14:0) | periplasm | - | - | -
LPLIPAL1G140pp: Lysophospholipase L1 (2-acylglycerophosphoglycerol, n-C14:0) (periplasm) | 1-Acyl-sn-glycero-3-phosphoglycerol (n-C14:0) + H2O → Glycerophosphoglycerol + H+ + Tetradecanoate (n-C14:0) | periplasm | - | WP_039629712.1 | -
PGPP160pp: Phosphatidylglycerol phosphate phosphatase (periplasm, n-C16:0) | H2O + Phosphatidylglycerophosphate (dihexadecanoyl, n-C16:0) → Phosphatidylglycerol (dihexadecanoyl, n-C16:0) + Phosphate | periplasm | 3.1.3.27 | - | -
PLIPA1G160pp: Phospholipase A1 (phosphatidylglycerol, n-C16:0) (periplasm) | H2O + Phosphatidylglycerol (dihexadecanoyl, n-C16:0) → 2-Acyl-sn-glycero-3-phosphoglycerol (n-C16:0) + H+ + Hexadecanoate (n-C16:0) | periplasm | - | - | -
PGPP161pp: Phosphatidylglycerol phosphate phosphatase (periplasm, n-C16:1) | H2O + Phosphatidylglycerophosphate (dihexadec-9-enoyl, n-C16:1) → Phosphatidylglycerol (dihexadec-9-enoyl, n-C16:1) + Phosphate | periplasm | 3.1.3.27 | - | -
CLPNS161pp: Cardiolipin synthase (periplasmic, n-C16:1) | 2 Phosphatidylglycerol (dihexadec-9-enoyl, n-C16:1) ⇌ Cardiolipin (tetrahexadec-9-enoyl, n-C16:1) + Glycerol | periplasm | - | - | -
CLPNH161pp: Cardiolipin hydrolase (periplasm, n-C16:1) | Cardiolipin (tetrahexadec-9-enoyl, n-C16:1) + H2O → H+ + 1,2-dihexadec-9-enoyl-sn-glycerol 3-phosphate + Phosphatidylglycerol (dihexadec-9-enoyl, n-C16:1) | periplasm | - | - | -
PAPA161pp: Phosphatidate phosphatase (periplasmic, n-C16:1) | H2O + 1,2-dihexadec-9-enoyl-sn-glycerol 3-phosphate → 1,2-Diacyl-sn-glycerol (dihexadec-9-enoyl, n-C16:1) + Phosphate | periplasm | - | - | -
PLIPA2G161pp: Phospholipase A2 (phosphatidylglycerol, n-C16:1) (periplasm) | H2O + Phosphatidylglycerol (dihexadec-9-enoyl, n-C16:1) → 1-Acyl-sn-glycero-3-phosphoglycerol (n-C16:1) + H+ + Hexadecenoate (n-C16:1) | periplasm | - | - | -
LPLIPAL1G161pp: Lysophospholipase L1 (2-acylglycerophosphoglycerol, n-C16:1) (periplasm) | 1-Acyl-sn-glycero-3-phosphoglycerol (n-C16:1) + H2O → Glycerophosphoglycerol + H+ + Hexadecenoate (n-C16:1) | periplasm | - | WP_039629712.1 | -
CLPNS181pp: Cardiolipin synthase (periplasmic, n-C18:1) | 2 Phosphatidylglycerol (dioctadec-11-enoyl, n-C18:1) ⇌ Cardiolipin (tetraoctadec-11-enoyl, n-C18:1) + Glycerol | periplasm | - | - | -
CLPNH181pp: Cardiolipin hydrolase (periplasm, n-C18:1) | Cardiolipin (tetraoctadec-11-enoyl, n-C18:1) + H2O → H+ + 1,2-dioctadec-11-enoyl-sn-glycerol 3-phosphate + Phosphatidylglycerol (dioctadec-11-enoyl, n-C18:1) | periplasm | - | - | -
PAPA181pp: Phosphatidate phosphatase (periplasmic, n-C18:1) | H2O + 1,2-dioctadec-11-enoyl-sn-glycerol 3-phosphate → 1,2-Diacyl-sn-glycerol (dioctadec-11-enoyl, n-C18:1) + Phosphate | periplasm | - | - | -
PLIPA2G181pp: Phospholipase A2 (phosphatidylglycerol, n-C18:1) (periplasm) | H2O + Phosphatidylglycerol (dioctadec-11-enoyl, n-C18:1) → 1-Acyl-sn-glycero-3-phosphoglycerol (n-C18:1) + H+ + Octadecenoate (n-C18:1) | periplasm | - | - | -
LPLIPAL1G181pp: Lysophospholipase L1 (2-acylglycerophosphoglycerol, n-C18:1) (periplasm) | 1-Acyl-sn-glycero-3-phosphoglycerol (n-C18:1) + H2O → Glycerophosphoglycerol + H+ + Octadecenoate (n-C18:1) | periplasm | - | WP_039629712.1 | -
PGPP181pp: Phosphatidylglycerol phosphate phosphatase (periplasm, n-C18:1) | H2O + Phosphatidylglycerophosphate (dioctadec-11-enoyl, n-C18:1) → Phosphatidylglycerol (dioctadec-11-enoyl, n-C18:1) + Phosphate | periplasm | 3.1.3.27 | - | -
PLIPA1E141pp: Phospholipase A1 (phosphatidylethanolamine, n-C14:1) (periplasm) | H2O + Phosphatidylethanolamine (ditetradec-7-enoyl, n-C14:1) → 2-Acyl-sn-glycero-3-phosphoethanolamine (n-C14:1) + H+ + Tetradecenoate (n-C14:1) | periplasm | - | - | -
PLIPA1E180pp: Phospholipase A1 (phosphatidylethanolamine, n-C18:0) (periplasm) | H2O + Phosphatidylethanolamine (dioctadecanoyl, n-C18:0) → 2-Acyl-sn-glycero-3-phosphoethanolamine (n-C18:0) + H+ + Octadecanoate (n-C18:0) | periplasm | 3.1.1.32 | - | -
PLIPA2E120pp: Phospholipase A2 (phosphatidylethanolamine, n-C12:0) (periplasm) | H2O + Phosphatidylethanolamine (didodecanoyl, n-C12:0) → 1-Acyl-sn-glycero-3-phosphoethanolamine (n-C12:0) + Dodecanoate (n-C12:0) + H+ | periplasm | - | - | -
LPLIPAL1E120pp: Lysophospholipase L1 (2-acylglycerophosphoethanolamine, n-C12:0) (periplasm) | 1-Acyl-sn-glycero-3-phosphoethanolamine (n-C12:0) + H2O → Dodecanoate (n-C12:0) + Sn-Glycero-3-phosphoethanolamine + H+ | periplasm | - | WP_039629712.1 | -
PLIPA2E140pp: Phospholipase A2 (phosphatidylethanolamine, n-C14:0) (periplasm) | H2O + Phosphatidylethanolamine (ditetradecanoyl, n-C14:0) → 1-Acyl-sn-glycero-3-phosphoethanolamine (n-C14:0) + H+ + Tetradecanoate (n-C14:0) | periplasm | - | - | -
LPLIPAL1E140pp: Lysophospholipase L1 (2-acylglycerophosphoethanolamine, n-C14:0) (periplasm) | 1-Acyl-sn-glycero-3-phosphoethanolamine (n-C14:0) + H2O → Sn-Glycero-3-phosphoethanolamine + H+ + Tetradecanoate (n-C14:0) | periplasm | - | WP_039629712.1 | -
PLIPA2E160pp: Phospholipase A2 (phosphatidylethanolamine, n-C16:0) (periplasm) | H2O + Phosphatidylethanolamine (dihexadecanoyl, n-C16:0) → 1-Acyl-sn-glycero-3-phosphoethanolamine (n-C16:0) + H+ + Hexadecanoate (n-C16:0) | periplasm | - | - | -
LPLIPAL1E160pp: Lysophospholipase L1 (2-acylglycerophosphoethanolamine, n-C16:0) (periplasm) | 1-Acyl-sn-glycero-3-phosphoethanolamine (n-C16:0) + H2O → Sn-Glycero-3-phosphoethanolamine + H+ + Hexadecanoate (n-C16:0) | periplasm | - | WP_039629712.1 | -
PLIPA2E161pp: Phospholipase A2 (phosphatidylethanolamine, n-C16:1) (periplasm) | H2O + Phosphatidylethanolamine (dihexadec-9enoyl, n-C16:1) → 1-Acyl-sn-glycero-3-phosphoethanolamine (n-C16:1) + H+ + Hexadecenoate (n-C16:1) | periplasm | - | - | -
LPLIPAL1E161pp: Lysophospholipase L1 (2-acylglycerophosphoethanolamine, n-C16:1) (periplasm) | 1-Acyl-sn-glycero-3-phosphoethanolamine (n-C16:1) + H2O → Sn-Glycero-3-phosphoethanolamine + H+ + Hexadecenoate (n-C16:1) | periplasm | - | WP_039629712.1 | -
PLIPA2E181pp: Phospholipase A2 (phosphatidylethanolamine, n-C18:1) (periplasm) | H2O + Phosphatidylethanolamine (dioctadec-11-enoyl, n-C18:1) → 1-Acyl-sn-glycero-3-phosphoethanolamine (n-C18:1) + H+ + Octadecenoate (n-C18:1) | periplasm | - | - | -
LPLIPAL1E181pp: Lysophospholipase L1 (2-acylglycerophosphoethanolamine, n-C18:1) (periplasm) | 1-Acyl-sn-glycero-3-phosphoethanolamine (n-C18:1) + H2O → Sn-Glycero-3-phosphoethanolamine + H+ + Octadecenoate (n-C18:1) | periplasm | - | WP_039629712.1 | -
PLIPA2G141pp: Phospholipase A2 (phosphatidylglycerol, n-C14:1) (periplasm) | H2O + Phosphatidylglycerol (ditetradec-7-enoyl, n-C14:1) → 1-Acyl-sn-glycero-3-phosphoglycerol (n-C14:1) + H+ + Tetradecenoate (n-C14:1) | periplasm | - | - | -
LPLIPAL1G141pp: Lysophospholipase L1 (2-acylglycerophosphoglycerol, n-C14:1) (periplasm) | 1-Acyl-sn-glycero-3-phosphoglycerol (n-C14:1) + H2O → Glycerophosphoglycerol + H+ + Tetradecenoate (n-C14:1) | periplasm | - | WP_039629712.1 | -

Genes: WP_039634061.1, WP_080618832.1, WP_039629600.1, WP_052268218.1, WP_039632121.1, WP_039637155.1, WP_039631956.1, WP_039631977.1, WP_039631821.1, WP_039634804.1, WP_039632225.1, WP_039634910.1, WP_039629712.1, WP_039635290.1, WP_039631992.1, WP_039629797.1, WP_039634007.1